Protoporphyrin-IX biosynthesis in Stieleria varia

Class: Porphyrin-containing compound metabolism. Proteins placed by automatic annotation (unreviewed entries).

Sub-pathway: 5-aminolevulinate from L-glutamyl-tRNA(Glu)
Step 1 of 2: glutamyl-tRNA reductase (EC 1.2.1.70). Genes: hemA (Pla52n_60490, A0A5C5ZYE5)
  (S)-4-amino-5-oxopentanoate + tRNA(Glu) + NADP(+) = L-glutamyl-tRNA(Glu) + NADPH + H(+) [RHEA:12344]
Step 2 of 2: glutamate-1-semialdehyde 2,1-aminomutase (EC 5.4.3.8). Genes: hemL (Pla52n_42950, A0A5C6ALM1)
  (S)-4-amino-5-oxopentanoate = 5-aminolevulinate [RHEA:14265]

Sub-pathway: coproporphyrinogen-III from 5-aminolevulinate
Step 1 of 4: porphobilinogen synthase (EC 4.2.1.24). Genes: hemB (Pla52n_26820, A0A5C6AY20)
  2 5-aminolevulinate = porphobilinogen + 2 H2O + H(+) [RHEA:24064]
Step 4 of 4: uroporphyrinogen decarboxylase (EC 4.1.1.37). Genes: hemE (Pla52n_21250, A0A5C6B7C9)
  uroporphyrinogen III + 4 H(+) = coproporphyrinogen III + 4 CO2 [RHEA:19865]
